Organism: Carpinus fangiana
Source: MapMan bin assignment (PLAZA 5.0)

Genes assigned to this bin (1):
- Cfa020788

MapMan bin: RNA biosynthesis > RNA polymerase II-dependent transcription > transcription initiation > TFIIh basal transcription factor complex > CAK kinase module > scaffolding component TFB3
Identifier: 15.3.3.5.2.3
Parent bin: RNA biosynthesis > RNA polymerase II-dependent transcription > transcription initiation > TFIIh basal transcription factor complex > CAK kinase module
